Mitochondrial Electron Transport Chain (PW127433)

Organism: Plasmodium falciparum
Category: Metabolic
Propagated by homology from PW000348

Description
The electron transport chain in mitochondria leads to the transport of hydrogen ions across the inner membrane of the mitochndria, and this proton gradient is eventually used in the production of ATP. Electrons travel down a chain of electron carriers in the inner mitochondrial membrane, ending with oxygen. The outer membrane of the mitochondrion is permeable to ions and other small molecules and nothing in this pathway requires a specific transporter to enter into the intermembrane space. However, the inner membrane is only permeable to water, oxygen and carbon dioxide, and all other molecules, including protons, require transport proteins. Phosphate is able to enter the mitochondrial matrix via the glucose-6-phosphate translocase, and ADP is able to enter the matrix as ATP leaves it via the ADP/ATP translocase 1 protein. Electrons donated by NADH can enter the electron transport chain as NADH dehydrogenase, known as complex I, facilitates their transfer to ubiquinone, also known as coenzyme Q10. As this occurs, the coenzyme Q10 becomes reduced to form ubiquinol, and protons are pumped from the intermembrane space to the matrix. Lower energy electrons can also be donated to complex II, which includes succinate dehydrogenase and contains FAD. These electrons move from succinic acid to the FAD in the enzyme complex, and then to coenzyme Q10, which is reduced to ubiquinol. Throughout this, succinic acid from the citric acid cycle is converted to fumaric acid, which then returns to the citric acid cycle. This step, unlike the others in the electron transport chain, does not result in any protons being pumped from the matrix to the intermembrane space. Regardless of which complex moved the electrons to coenzyme Q10, the cytochrome b-c1 complex, also known as complex III, catalyzes the movement of electrons from ubiquinol to cytochrome c, oxidizing ubiquinol to ubiquinone and reducing cytochrome c. This process also leads to the pumping of hydrogen ions into the intermembrane space. Finally, the transfer of electrons from the reduced cytochrome c is catalyzed by cytochrome c oxidase, also known as complex IV of the electron transport chain. This reaction oxidizes cytochrome c for further electron transport, and transfers the electrons to oxygen, forming molecules of water. This reaction also allows protons to be pumped across the membrane. The proton gradient that is built up through the electron transport chain allows protons to flow through the ATP synthase proteins in the mitochondrial inner membrane, providing the energy required to synthesize ATP from ADP.

Reactions among these elements
1. D-Glyceraldehyde 3-phosphate + NAD => Glyceric acid 1,3-biphosphate + Phosphate + NADH; catalysed by Glyceraldehyde-3-phosphate dehydrogenase
2. Coenzyme Q10 + Succinic acid => Ubiquinol-8 + Fumaric acid; catalysed by Succinate dehydrogenase
3. Dihydroxyacetone phosphate => Glycerol 3-phosphate; catalysed by Glycerol-3-phosphate dehydrogenase, mitochondrial
4. Coenzyme Q10 + Glycerol 3-phosphate => Ubiquinol-8 + Dihydroxyacetone phosphate; catalysed by Glycerol-3-phosphate dehydrogenase, mitochondrial
5. NADH + Hydrogen Ion + Dihydroxyacetone phosphate <=> NAD + Glycerol 3-phosphate; catalysed by Glycerol-3-phosphate dehydrogenase [NAD(+)] 

Proteins
succinate dehydrogenase; Glycerol-3-phosphate dehydrogenase, mitochondrial; Succinate dehydrogenase [ubiquinone] flavoprotein subunit, mitochondrial; Succinate dehydrogenase [ubiquinone] iron-sulfur subunit, mitochondrial; Glycerol-3-phosphate dehydrogenase [NAD(+)] ; Glyceraldehyde-3-phosphate dehydrogenase; NADH dehydrogenase; ATP synthase subunit alpha; ATP synthase subunit b, mitochondrial; Cytochrome c; ATP synthase subunit beta; ATP synthase subunit a; ATP synthase lipid-binding protein, mitochondrial

Genes in the diagram
PF3D7_1034400

Compounds and other labels in the diagram
2Fe-2S; Adenosine diphosphate; Adenosine triphosphate; Citric acid; Coenzyme Q10; Copper; D-Glyceraldehyde 3-phosphate; Dihydroxyacetone phosphate; FAD; Fumaric acid; Gluconeogenesis; Glyceric acid 1,3-biphosphate; Glycerol 3-phosphate; Hydrogen Ion; NAD; NADH; NAD  H+; Oxygen; Phosphate; Succinic acid; Ubiquinol-8; Water

References
PMID 29673555, PMID 8065448, PMID 19026783, PMID 9478928, PMID 8203750, PMID 10775262, PMID 10416019, PMID 14695915, PMID 7940677